Protein glycosylation in Nothoprocta pentlandii

Class: Protein modification. Proteins placed by automatic annotation (unreviewed entries).

Member: alpha-1,6-mannosyl-glycoprotein 2-beta-N-acetylglucosaminyltransferase (EC 2.4.1.143). Genes: Mgat2 (NOTPEN_R13997, A0A7K6ZZ68)
  an N(4)-{beta-D-GlcNAc-(1->2)-alpha-D-Man-(1->3)-[alpha-D-Man-(1->6)]-beta-D-Man-(1->4)-beta-D-GlcNAc-(1->4)-beta-D-GlcNAc}-L-asparaginyl-[protein] + UDP-N-acetyl-alpha-D-glucosamine = N(4)-{beta-D-GlcNAc-(1->2)-alpha-D-Man-(1->3)-[beta-D-GlcNAc-(1->2)-alpha-D-Man-(1->6)]-beta-D-Man-(1->4)-beta-D-GlcNAc-(1->4)-beta-D-GlcNAc}-L-asparaginyl-[protein] + UDP + H(+) [RHEA:12941]
Member: glycoprotein 6-alpha-L-fucosyltransferase (EC 2.4.1.68). Genes: Fut8 (NOTPEN_R04824, A0A7K6ZMG2)
  N(4)-{beta-D-GlcNAc-(1->2)-alpha-D-Man-(1->3)-[beta-D-GlcNAc-(1->2)-alpha-D-Man-(1->6)]-beta-D-Man-(1->4)-beta-D-GlcNAc-(1->4)-beta-D-GlcNAc}-L-asparaginyl-[protein] + GDP-beta-L-fucose = an N(4)-{beta-D-GlcNAc-(1->2)-alpha-D-Man-(1->3)-[beta-D-GlcNAc-(1->2)-alpha-D-Man-(1->6)]-beta-D-Man-(1->4)-beta-D-GlcNAc-(1->4)-[alpha-L-Fuc-(1->6)]-beta-D-GlcNAc}-L-asparaginyl-[protein] + GDP + H(+) [RHEA:12985]
Member: dolichyldiphosphatase (EC 3.6.1.43). Genes: Dolpp1 (NOTPEN_R10165, A0A7K7A1G4)
  a di-trans,poly-cis-dolichyl diphosphate + H2O = a di-trans,poly-cis-dolichyl phosphate + phosphate + H(+) [RHEA:14385]
Member: xylosylprotein 4-beta-galactosyltransferase (EC 2.4.1.133). Genes: B4galt7 (NOTPEN_R10916, A0A7K7AEL0)
  3-O-(beta-D-xylosyl)-L-seryl-[protein] + UDP-alpha-D-galactose = 3-O-(beta-D-galactosyl-(1->4)-beta-D-xylosyl)-L-seryl-[protein] + UDP + H(+) [RHEA:15297]
Member: N-acetylgalactosaminide beta-1,3-galactosyltransferase (EC 2.4.1.122). Genes: C1galt1 (NOTPEN_R10783, A0A7K6ZKS5), C1galt1b (NOTPEN_R14088, A0A7K7AFZ7)
  an N-acetyl-alpha-D-galactosaminyl derivative + UDP-alpha-D-galactose = a beta-D-galactosyl-(1->3)-N-acetyl-alpha-D-galactosaminyl derivative + UDP + H(+) [RHEA:15621]
Member: alpha-1,6-mannosyl-glycoprotein 6-beta-N-acetylglucosaminyltransferase (EC 2.4.1.155). Genes: Mgat5 (NOTPEN_R11655, A0A7K6ZCH0), Mgat5b (NOTPEN_R02067, A0A7K6ZN71)
  N(4)-{beta-D-GlcNAc-(1->2)-[beta-D-GlcNAc-(1->4)]-alpha-D-Man-(1->3)-[beta-D-GlcNAc-(1->2)-alpha-D-Man-(1->6)]-beta-D-Man-(1->4)-beta-D-GlcNAc-(1->4)-beta-D-GlcNAc}-L-asparaginyl-[protein] + UDP-N-acetyl-alpha-D-glucosamine = N(4)-{beta-D-GlcNAc-(1->2)-[beta-D-GlcNAc-(1->4)]-alpha-D-Man-(1->3)-[beta-D-GlcNAc-(1->2)-[beta-D-GlcNAc-(1->6)]-alpha-D-Man-(1->6)]-beta-D-Man-(1->4)-beta-D-GlcNAc-(1->4)-beta-D-GlcNAc}-L-asparaginyl-[protein] + UDP + H(+) [RHEA:16921]
Member: dolichyl-phosphate-mannose--protein mannosyltransferase (EC 2.4.1.109). Genes: Pomt1 (NOTPEN_R02803, A0A7K6ZT71)
  a di-trans,poly-cis-dolichyl beta-D-mannosyl phosphate + L-seryl-[protein] = 3-O-(alpha-D-mannosyl)-L-seryl-[protein] + a di-trans,poly-cis-dolichyl phosphate + H(+) [RHEA:17377]
  a di-trans,poly-cis-dolichyl beta-D-mannosyl phosphate + L-threonyl-[protein] = 3-O-(alpha-D-mannosyl)-L-threonyl-[protein] + a di-trans,poly-cis-dolichyl phosphate + H(+) [RHEA:53396]
Member: N-acetyllactosamine synthase (EC 2.4.1.90). Genes: B4galt4 (NOTPEN_R11598, A0A7K6ZG26), B4galt1 (NOTPEN_R09724, A0A7K7ABC9), B4galt2 (NOTPEN_R08138, A0A7K7ABW1)
  N-acetyl-D-glucosamine + UDP-alpha-D-galactose = beta-D-galactosyl-(1->4)-N-acetyl-D-glucosamine + UDP + H(+) [RHEA:17745]
Member: N-acetyllactosamine synthase (EC 2.4.1.90); neolactotriaosylceramide beta-1,4-galactosyltransferase (EC 2.4.1.275); beta-N-acetylglucosaminylglycopeptide beta-1,4-galactosyltransferase (EC 2.4.1.38). Genes: B4galt3_1 (NOTPEN_R05427, A0A7K7AER3)
  N-acetyl-D-glucosamine + UDP-alpha-D-galactose = beta-D-galactosyl-(1->4)-N-acetyl-D-glucosamine + UDP + H(+) [RHEA:17745]
  a beta-D-GlcNAc-(1->3)-beta-D-Gal-(1->4)-beta-D-Glc-(1<->1)-Cer(d18:1(4E)) + UDP-alpha-D-galactose = a neolactoside nLc4Cer(d18:1(4E)) + UDP + H(+) [RHEA:31499]
  an N-acetyl-beta-D-glucosaminyl derivative + UDP-alpha-D-galactose = a beta-D-galactosyl-(1->4)-N-acetyl-beta-D-glucosaminyl derivative + UDP + H(+) [RHEA:22932]
  a beta-D-glucosylceramide + UDP-alpha-D-galactose = a beta-D-galactosyl-(1->4)-beta-D-glucosyl-(1<->1)-ceramide + UDP + H(+) [RHEA:62552]
  a neolactoside IV(3)-beta-GlcNAc-nLc4Cer + UDP-alpha-D-galactose = a neolactoside nLc6Cer + UDP + H(+) [RHEA:62548]
Member: dolichyl-diphosphooligosaccharide--protein glycotransferase (EC 2.4.99.18). Genes: Stt3b (NOTPEN_R00361, A0A7K6ZIY6)
  a di-trans,poly-cis-dolichyl diphosphooligosaccharide + L-asparaginyl-[protein] = N(4)-(oligosaccharide-(1->4)-N-acetyl-beta-D-glucosaminyl-(1->4)-N-acetyl-beta-D-glucosaminyl)-L-asparaginyl-[protein] + a di-trans,poly-cis-dolichyl diphosphate + H(+) [RHEA:22980]
Member: galactosylgalactosylxylosylprotein 3-beta-glucuronosyltransferase (EC 2.4.1.135). Genes: B3gat1_0 (NOTPEN_R00568, A0A7K6ZG82), B3gat2 (NOTPEN_R06551, A0A7K6ZKJ2), B3gat1_1 (NOTPEN_R10014, A0A7K6ZLT4)
  3-O-(beta-D-galactosyl-(1->3)-beta-D-galactosyl-(1->4)-beta-D-xylosyl)-L-seryl-[protein] + UDP-alpha-D-glucuronate = 3-O-(beta-D-GlcA-(1->3)-beta-D-Gal-(1->3)-beta-D-Gal-(1->4)-beta-D-Xyl)-L-seryl-[protein] + UDP + H(+) [RHEA:24168]
Member: GDP-Man:Man2GlcNAc2-PP-dolichol alpha-1,6-mannosyltransferase (EC 2.4.1.257); GDP-Man:Man1GlcNAc2-PP-dolichol alpha-1,3-mannosyltransferase (EC 2.4.1.132). Genes: Alg2 (NOTPEN_R14444, A0A7K7A309)
  an alpha-D-Man-(1->3)-beta-D-Man-(1->4)-beta-D-GlcNAc-(1->4)-alpha-D-GlcNAc-diphospho-di-trans,poly-cis-dolichol + GDP-alpha-D-mannose = an alpha-D-Man-(1->3)-[alpha-D-Man-(1->6)]-beta-D-Man-(1->4)-beta-D-GlcNAc-(1->4)-alpha-D-GlcNAc-diphospho-di-trans,poly-cis-dolichol + GDP + H(+) [RHEA:29519]
  a beta-D-Man-(1->4)-beta-D-GlcNAc-(1->4)-alpha-D-GlcNAc-diphospho-di-trans,poly-cis-dolichol + GDP-alpha-D-mannose = an alpha-D-Man-(1->3)-beta-D-Man-(1->4)-beta-D-GlcNAc-(1->4)-alpha-D-GlcNAc-diphospho-di-trans,poly-cis-dolichol + GDP + H(+) [RHEA:29515]
Member: GDP-Man:Man3GlcNAc2-PP-dolichol alpha-1,2-mannosyltransferase (EC 2.4.1.131). Genes: Alg11 (NOTPEN_R03836, A0A7K7A266)
  an alpha-D-Man-(1->3)-[alpha-D-Man-(1->6)]-beta-D-Man-(1->4)-beta-D-GlcNAc-(1->4)-alpha-D-GlcNAc-diphospho-di-trans,poly-cis-dolichol + 2 GDP-alpha-D-mannose = an alpha-D-Man-(1->2)-alpha-D-Man-(1->2)-alpha-D-Man-(1->3)-[alpha-D-Man-(1->6)]-beta-D-Man-(1->4)-beta-D-GlcNAc-(1->4)-alpha-D-GlcNAc-diphospho-di-trans,poly-cis-dolichol + 2 GDP + 2 H(+) [RHEA:29523]
Member: dolichyl-P-Man:Man5GlcNAc2-PP-dolichol alpha-1,3-mannosyltransferase (EC 2.4.1.258). Genes: Alg3 (NOTPEN_R06967, A0A7K7ADZ9)
  an alpha-D-Man-(1->2)-alpha-D-Man-(1->2)-alpha-D-Man-(1->3)-[alpha-D-Man-(1->6)]-beta-D-Man-(1->4)-beta-D-GlcNAc-(1->4)-alpha-D-GlcNAc-diphospho-di-trans,poly-cis-dolichol + a di-trans,poly-cis-dolichyl beta-D-mannosyl phosphate = an alpha-D-Man-(1->2)-alpha-D-Man-(1->2)-alpha-D-Man-(1->3)-[alpha-D-Man-(1->3)-alpha-D-Man-(1->6)]-beta-D-Man-(1->4)-beta-D-GlcNAc-(1->4)-alpha-D-GlcNAc-diphospho-di-trans,poly-cis-dolichol + a di-trans,poly-cis-dolichyl phosphate + H(+) [RHEA:29527]
Member: dolichyl-P-Man:Man7GlcNAc2-PP-dolichol alpha-1,6-mannosyltransferase (EC 2.4.1.260). Genes: Alg12 (NOTPEN_R03828, A0A7K7A3Q7)
  an alpha-D-Man-(1->2)-alpha-D-Man-(1->2)-alpha-D-Man-(1->3)-[alpha-D-Man-(1->2)-alpha-D-Man-(1->3)-alpha-D-Man-(1->6)]-beta-D-Man-(1->4)-beta-D-GlcNAc-(1->4)-alpha-D-GlcNAc-diphospho-di-trans,poly-cis-dolichol + a di-trans,poly-cis-dolichyl beta-D-mannosyl phosphate = an alpha-D-Man-(1->2)-alpha-D-Man-(1->2)-alpha-D-Man-(1->3)-[alpha-D-Man-(1->2)-alpha-D-Man-(1->3)-[alpha-D-Man-(1->6)]-alpha-D-Man-(1->6)]-beta-D-Man-(1->4)-beta-D-GlcNAc-(1->4)-alpha-D-GlcNAc-diphospho-di-trans,poly-cis-dolichol + a di-trans,poly-cis-dolichyl phosphate + H(+) [RHEA:29535]
Member: glucosylceramide beta-1,4-galactosyltransferase (EC 2.4.1.274). Genes: B4galt5 (NOTPEN_R02283, A0A7K6ZUN2), B4galt6 (NOTPEN_R10978, A0A7K6ZXV7)
  a beta-D-glucosyl-(1<->1')-N-acylsphing-4-enine + UDP-alpha-D-galactose = a beta-D-Gal-(1->4)-beta-D-Glc-(1<->1)-Cer(d18:1(4E)) + UDP + H(+) [RHEA:31495]
Member: protein O-mannose beta-1,4-N-acetylglucosaminyltransferase (EC 2.4.1.312). Genes: Pomgnt2 (NOTPEN_R00349, A0A7K6ZIM6)
  3-O-(alpha-D-mannosyl)-L-threonyl-[protein] + UDP-N-acetyl-alpha-D-glucosamine = 3-O-(N-acetyl-beta-D-glucosaminyl-(1->4)-alpha-D-mannosyl)-L-threonyl-[protein] + UDP + H(+) [RHEA:37663]
Member: polypeptide N-acetylgalactosaminyltransferase (EC 2.4.1.41). Genes: Galnt3 (NOTPEN_R01402, A0A7K6ZFL4), Galnt2 (NOTPEN_R09050, A0A7K6ZR94), Galnt10 (NOTPEN_R01760, A0A7K6ZRR7), Galnt16 (NOTPEN_R03330, A0A7K6ZRV5), Galnt14 (NOTPEN_R12126, A0A7K6ZUR9), Galntl6 (NOTPEN_R13716, A0A7K7A3I5), Galnt7 (NOTPEN_R13718, A0A7K7A3W5), Galnt6 (NOTPEN_R04983, A0A7K7AA11)
  L-threonyl-[protein] + UDP-N-acetyl-alpha-D-galactosamine = a 3-O-[N-acetyl-alpha-D-galactosaminyl]-L-threonyl-[protein] + UDP + H(+) [RHEA:52424]
  L-seryl-[protein] + UDP-N-acetyl-alpha-D-galactosamine = a 3-O-[N-acetyl-alpha-D-galactosaminyl]-L-seryl-[protein] + UDP + H(+) [RHEA:23956]
Member: ditrans,polycis-polyprenyl diphosphate synthase [(2E,6E)-farnesyl diphosphate specific] (EC 2.5.1.87). Genes: Nus1 (NOTPEN_R10697, A0A7K6ZTQ9)
  n isopentenyl diphosphate + (2E,6E)-farnesyl diphosphate = a di-trans,poly-cis-polyprenyl diphosphate + n diphosphate [RHEA:53008]
Member: D-ribitol-5-phosphate cytidylyltransferase (EC 2.7.7.40). Genes: Ispd (NOTPEN_R10382, A0A7K6ZJ72)
  D-ribose 5-phosphate + CTP + H(+) = CDP-D-ribose + diphosphate [RHEA:53872]
  D-ribulose 5-phosphate + CTP + H(+) = CDP-D-ribulose + diphosphate [RHEA:53612]
  D-ribitol 5-phosphate + CTP + H(+) = CDP-L-ribitol + diphosphate [RHEA:12456]
Member. Genes: Pomgnt1 (NOTPEN_R05620, A0A7K6ZDJ7)
  3-O-(alpha-D-mannosyl)-L-threonyl-[protein] + UDP-N-acetyl-alpha-D-glucosamine = 3-O-(N-acetyl-beta-D-glucosaminyl-(1->2)-alpha-D-mannosyl)-L-threonyl-[protein] + UDP + H(+) [RHEA:54128]
Member. Genes: Fut7 (NOTPEN_R03754, A0A7K7A4S3)
  an N-acetyl-alpha-neuraminyl-(2->3)-beta-D-galactosyl-(1->4)-N-acetyl-beta-D-glucosaminyl derivative + GDP-beta-L-fucose = an alpha-Neu5Ac-(2->3)-beta-D-Gal-(1->4)-[alpha-L-Fuc-(1->3)]-beta-D-GlcNAc derivative + GDP + H(+) [RHEA:56076]
Member: 4-galactosyl-N-acetylglucosaminide 3-alpha-L-fucosyltransferase (EC 2.4.1.152). Genes: Fut9 (NOTPEN_R14078, A0A7K6ZQ70)
  an N-acetyl-alpha-neuraminyl-(2->3)-beta-D-galactosyl-(1->4)-N-acetyl-beta-D-glucosaminyl derivative + GDP-beta-L-fucose = an alpha-Neu5Ac-(2->3)-beta-D-Gal-(1->4)-[alpha-L-Fuc-(1->3)]-beta-D-GlcNAc derivative + GDP + H(+) [RHEA:56076]
  a beta-D-galactosyl-(1->4)-N-acetyl-beta-D-glucosaminyl derivative + GDP-beta-L-fucose = a beta-D-galactosyl-(1->4)-[alpha-L-fucosyl-(1->3)]-N-acetyl-beta-D-glucosaminyl derivative + GDP + H(+) [RHEA:14257]
  a neolactoside nLc4Cer + GDP-beta-L-fucose = a neolactoside III(3)-alpha-Fuc-nLc4Cer + GDP + H(+) [RHEA:48376]
  an alpha-Neu5Ac-(2->3)-beta-D-Gal-(1->4)-beta-D-GlcNAc-(1->3)-beta-D-Gal-(1->4)-beta-D-GlcNAc derivative + GDP-beta-L-fucose = an alpha-Neu5Ac-(2->3)-beta-D-Gal-(1->4)-beta-D-GlcNAc-(1->3)-beta-D-Gal-(1->4)-[alpha-L-Fuc-(1->3)]-beta-D-GlcNAc derivative + GDP + H(+) [RHEA:68044]
  alpha-D-galactosyl-(1->3)-beta-D-galactosyl-(1->4)-N-acetyl-beta-D-glucosaminyl-(1->3)-beta-D-galactosyl-(1->4)-beta-D-glucosyl-(1<->1')-ceramide + GDP-beta-L-fucose = a neolactoside IV(3)-alpha-Gal,III(3)-alpha-Fuc-nLc4Cer + GDP + H(+) [RHEA:48380]
  an alpha-L-Fuc-(1->2)-beta-D-Gal-(1->4)-beta-D-GlcNAc derivative + GDP-beta-L-fucose = an alpha-L-Fuc-(1->2)-beta-D-Gal-(1->4)-[alpha-L-Fuc-(1->3)]-beta-D-GlcNAc derivative + GDP + H(+) [RHEA:77191]
  alpha-N-glycoloylneuraminosyl-(2->3)-beta-D-galactosyl-(1->4)-N-acetyl-beta-D-glucosaminyl-(1->3)-beta-D-galactosyl-(1->4)-N-acetyl-beta-D-glucosaminyl-(1->3)-beta-D-galactosyl-(1->4)-beta-D-glucosyl-(1<->1')-ceramide + GDP-beta-L-fucose = alpha-N-glycoloylneuraminosyl-(2->3)-beta-D-galactosyl-(1->4)-N-acetyl-beta-D-glucosaminyl-(1->3)-beta-D-galactosyl-(1->4)-[alpha-L-fucosyl-(1->3)]-N-acetyl-beta-D-glucosaminyl-(1->3)-beta-D-galactosyl-(1->4)-beta-D-glucosyl-(1<->1')-ceramide + GDP + H(+) [RHEA:48388]
  beta-D-Gal-(1->4)-beta-D-GlcNAc-(1->3)-beta-D-Gal-(1->4)-D-Glc + GDP-beta-L-fucose = beta-D-Gal-(1->4)-[alpha-L-Fuc-(1->3)]-beta-D-GlcNAc-(1->3)-beta-D-Gal-(1->4)-D-Glc + GDP + H(+) [RHEA:77187]
Member: 4-galactosyl-N-acetylglucosaminide 3-alpha-L-fucosyltransferase (EC 2.4.1.152); 3-galactosyl-N-acetylglucosaminide 4-alpha-L-fucosyltransferase (EC 2.4.1.65). Genes: Fut3_0 (NOTPEN_R01111, A0A7K7A892), Fut3_1 (NOTPEN_R14221, A0A7K7A957)
  an N-acetyl-alpha-neuraminyl-(2->3)-beta-D-galactosyl-(1->4)-N-acetyl-beta-D-glucosaminyl derivative + GDP-beta-L-fucose = an alpha-Neu5Ac-(2->3)-beta-D-Gal-(1->4)-[alpha-L-Fuc-(1->3)]-beta-D-GlcNAc derivative + GDP + H(+) [RHEA:56076]
  a beta-D-galactosyl-(1->4)-N-acetyl-beta-D-glucosaminyl derivative + GDP-beta-L-fucose = a beta-D-galactosyl-(1->4)-[alpha-L-fucosyl-(1->3)]-N-acetyl-beta-D-glucosaminyl derivative + GDP + H(+) [RHEA:14257]
  an alpha-Neu5Ac-(2->3)-beta-D-Gal-(1->4)-beta-D-GlcNAc-(1->3)-beta-D-Gal-(1->4)-[alpha-L-Fuc-(1->3)]-beta-D-GlcNAc derivative + GDP-beta-L-fucose = an alpha-Neu5Ac-(2->3)-beta-D-Gal-(1->4)-[alpha-L-Fuc-(1->3)]-beta-D-GlcNAc-(1->3)-beta-D-Gal-(1->4)-[alpha-L-Fuc-(1->3)]-beta-D-GlcNAc derivative + GDP + H(+) [RHEA:52864]
  beta-D-galactosyl-(1->4)-N-acetyl-D-glucosamine + GDP-beta-L-fucose = beta-D-galactosyl-(1->4)-[alpha-L-fucosyl-(1->3)]-N-acetyl-D-glucosamine + GDP + H(+) [RHEA:62824]
  a beta-D-galactosyl-(1->3)-N-acetyl-beta-D-glucosaminyl derivative + GDP-beta-L-fucose = a beta-D-galactosyl-(1->3)-[alpha-L-fucosyl-(1->4)]-N-acetyl-beta-D-glucosaminyl derivative + GDP + H(+) [RHEA:23628]
  an alpha-Neu5Ac-(2->3)-beta-D-Gal-(1->3)-D-GlcNAc derivative + GDP-beta-L-fucose = an alpha-Neu5Ac-(2->3)-beta-D-Gal-(1->3)-[alpha-L-Fuc-(1->4)]-beta-D-GlcNAc derivative + GDP + H(+) [RHEA:62904]
Member. Genes: Uggt1 (NOTPEN_R12897, A0A7K6ZNL9)
  N(4)-(alpha-D-Man-(1->2)-alpha-D-Man-(1->2)-alpha-D-Man-(1->3)-[alpha-D-Man-(1->2)-alpha-D-Man-(1->3)-[alpha-D-Man-(1->2)-alpha-D-Man-(1->6)]-alpha-D-Man-(1->6)]-beta-D-Man-(1->4)-beta-D-GlcNAc-(1->4)-beta-D-GlcNAc)-L-asparaginyl-[protein] (N-glucan mannose isomer 9A1,2,3B1,2,3) + UDP-alpha-D-glucose = N(4)-(alpha-D-Glc-(1->3)-alpha-D-Man-(1->2)-alpha-D-Man-(1->2)-alpha-D-Man-(1->3)-[alpha-D-Man-(1->2)-alpha-D-Man-(1->3)-[alpha-D-Man-(1->2)-alpha-D-Man-(1->6)]-alpha-D-Man-(1->6)]-beta-D-Man-(1->4)-beta-D-GlcNAc-(1->4)-beta-D-GlcNAc)-L-asparaginyl-[protein] + UDP + H(+) [RHEA:61304]
Member: peptide-O-fucosyltransferase (EC 2.4.1.221). Genes: Fut10 (NOTPEN_R08816, A0A7K6ZHS2), Fut11 (NOTPEN_R08705, A0A7K6ZMB2), Pofut1 (NOTPEN_R12310, A0A7K7AB91)
  L-threonyl-[protein] + GDP-beta-L-fucose = 3-O-(alpha-L-fucosyl)-L-threonyl-[protein] + GDP + H(+) [RHEA:70491]
  L-seryl-[protein] + GDP-beta-L-fucose = 3-O-(alpha-L-fucosyl)-L-seryl-[protein] + GDP + H(+) [RHEA:63644]
Other members. Genes: Galnt18 (NOTPEN_R05799, A0A7K6ZDZ5), Magt1 (NOTPEN_R12616, A0A7K6ZEA4), Tusc3 (NOTPEN_R04467, A0A7K6ZFX8), Tmtc2 (NOTPEN_R13277, A0A7K6ZG22), B4galt3_0 (NOTPEN_R00567, A0A7K6ZGX5), Galnt9 (NOTPEN_R10539, A0A7K6ZIA7), Tmtc1 (NOTPEN_R05600, A0A7K6ZIT8), Galnt15 (NOTPEN_R05015, A0A7K6ZMZ7), Alg8 (NOTPEN_R11995, A0A7K6ZNA2), Pomt2 (NOTPEN_R11760, A0A7K6ZNQ2), Galnt4 (NOTPEN_R14816, A0A7K6ZP17), Galnt8 (NOTPEN_R02747, A0A7K6ZPV8), Ext1 (NOTPEN_R08002, A0A7K6ZTS5), Galnt5 (NOTPEN_R13489, A0A7K6ZUI4), Tmtc4 (NOTPEN_R03889, A0A7K6ZW90), Rpn2 (NOTPEN_R03011, A0A7K6ZXI9), Alg9 (NOTPEN_R01972, A0A7K6ZZK8), Galnt17 (NOTPEN_R03953, A0A7K7A0B3), Galnt1 (NOTPEN_R02535, A0A7K7A355), Dpm2 (NOTPEN_R00787, A0A7K7A3M4), Ogt (NOTPEN_R08760, A0A7K7A6U9), Ddost (NOTPEN_R02428, A0A7K7A8J5), Galnt13 (NOTPEN_R02557, A0A7K7AAL3), Rpn1 (NOTPEN_R02696, A0A7K7ABD8), Ext1c (NOTPEN_R10890, A0A7K7ABJ6), Dad1 (NOTPEN_R02694, A0A7K7AG10)
